Organism: Tenacibaculum piscium. Proteins placed by automatic annotation (unreviewed entries).

Sub-pathway: UMP from uridine
Step 1 of 1: uridine/cytidine kinase (EC 2.7.1.48). Genes: udk (TNO020_180310, A0A2H1YFK6)
  cytidine + ATP = CMP + ADP + H(+) [RHEA:24674]
  uridine + ATP = UMP + ADP + H(+) [RHEA:16825]

Pathway: UMP biosynthesis via salvage pathway (pyrimidine metabolism) in Tenacibaculum piscium.
